A KEGG organism pathway
Organism: Exiguobacterium antarcticum (Prokaryotes > Bacteria > Bacilli > Exiguobacterium)
Projected from a reference pathway through KEGG orthologs, so not all of it need apply to this organism.

## Reaction sequence 1
Step 1: L-Arginine => Agmatine. L-Arginine <=> Agmatine + CO2 (R00566, EC 4.1.1.19). Catalysed by arginine decarboxylase: Eab7_1855.
Step 2: Agmatine => Putrescine. Agmatine + H2O <=> Putrescine + Urea (R01157, EC 3.5.3.11). Catalysed by agmatinase: speB (Eab7_0237).
Step 3: New starting compound: S-Adenosyl-L-methionine => S-Adenosylmethioninamine. S-Adenosyl-L-methionine + H+ <=> S-Adenosylmethioninamine + CO2 (R00178, EC 4.1.1.50). Catalysed by S-adenosylmethionine decarboxylase: speH (Eab7_2044).
Step 4: S-Adenosylmethioninamine + Putrescine => Spermidine. S-Adenosylmethioninamine + Putrescine <=> 5'-Methylthioadenosine + Spermidine (R01920, EC 2.5.1.16). Catalysed by spermidine synthase: speE (Eab7_0236).

## Reaction sequence 2
Step 1: L-Ornithine <=> L-Glutamate 5-semialdehyde. L-Ornithine + 2-Oxoglutarate <=> L-Glutamate 5-semialdehyde + L-Glutamate (R00667, EC 2.6.1.13). Catalysed by ornithine--oxo-acid transaminase: rocD (Eab7_0481).
Step 2: L-Glutamate 5-semialdehyde <=> (S)-1-Pyrroline-5-carboxylate. L-Glutamate 5-semialdehyde <=> (S)-1-Pyrroline-5-carboxylate + H2O (R03314). Non-enzymatic.
Step 3: (S)-1-Pyrroline-5-carboxylate <=> L-Proline. L-Proline + NAD+ <=> (S)-1-Pyrroline-5-carboxylate + NADH + H+ (R01248, EC 1.5.1.2). Catalysed by pyrroline-5-carboxylate reductase: Eab7_2709. Alternatively: L-Proline + NADP+ <=> (S)-1-Pyrroline-5-carboxylate + NADPH + H+ (R01251, EC 1.5.1.2). Catalysed by pyrroline-5-carboxylate reductase: Eab7_2709.
Step 4: L-Proline => (S)-1-Pyrroline-5-carboxylate. L-Proline + Quinone <=> (S)-1-Pyrroline-5-carboxylate + Hydroquinone (R01253, EC 1.5.5.2). Catalysed by proline dehydrogenase: Eab7_2200, fadM (Eab7_0421).

## Reaction sequence 3 (genes listed for only part of it)
Step 1: Putrescine => N-Acetylputrescine. Reaction R01156. No gene is listed for this step.
Step 2: N-Acetylputrescine => N4-Acetylaminobutanal. N-Acetylputrescine + H2O + Oxygen <=> N4-Acetylaminobutanal + Ammonia + Hydrogen peroxide (R04025, EC 1.4.3.4). Catalysed by monoamine oxidase: Eab7_1342.
Step 3: N4-Acetylaminobutanal => 4-Acetamidobutanoate. N4-Acetylaminobutanal + NAD+ + H2O <=> 4-Acetamidobutanoate + NADH + H+ (R05050, EC 1.2.1.3). Catalysed by aldehyde dehydrogenase (NAD+): Eab7_0565, dhaS (Eab7_0371).
Step 4: 4-Acetamidobutanoate => 4-Aminobutanoate. Reaction R01987. No gene is listed for this step.

## Further reactions
L-Glutamate 5-semialdehyde => L-Glutamate. L-Glutamate 5-semialdehyde + NADP+ + H2O <=> L-Glutamate + NADPH + H+ (R13148, EC 1.2.1.88). Catalysed by 1-pyrroline-5-carboxylate dehydrogenase: Eab7_2357.
L-Arginine => L-Ornithine. L-Arginine + H2O <=> L-Ornithine + Urea (R00551, EC 3.5.3.1). Catalysed by arginase: rocF (Eab7_0136).
N(omega)-Hydroxyarginine => Nitric oxide. 2 N(omega)-Hydroxyarginine + Reduced flavodoxin + 2 Oxygen <=> 2 L-Citrulline + 2 Nitric oxide + Oxidized flavodoxin + 2 H2O (R11713, EC 1.14.14.47). Catalysed by nitric-oxide synthase, bacterial: nos (Eab7_0319).
L-Arginine => N(omega)-Hydroxyarginine. 2 L-Arginine + 2 Reduced flavodoxin + 2 Oxygen <=> 2 N(omega)-Hydroxyarginine + 2 Oxidized flavodoxin + 2 H2O (R11712, EC 1.14.14.47). Catalysed by nitric-oxide synthase, bacterial: nos.
4-Aminobutyraldehyde => 4-Aminobutanoate. 4-Aminobutyraldehyde + NADP+ + H2O <=> 4-Aminobutanoate + NADPH + H+ (R01986, EC 1.2.1.3). Catalysed by aldehyde dehydrogenase (NAD+): Eab7_0565, dhaS.
4-Aminobutyraldehyde => 4-Aminobutanoate. 4-Aminobutyraldehyde + NAD+ + H2O <=> 4-Aminobutanoate + NADH + H+ (R02549, EC 1.2.1.3). Catalysed by aldehyde dehydrogenase (NAD+): Eab7_0565, dhaS.
Putrescine => N-Acetylputrescine. Acetyl-CoA + Putrescine <=> CoA + N-Acetylputrescine (R01154, EC 2.3.1.57). Catalysed by diamine N-acetyltransferase: Eab7_0156, Eab7_1525.
Creatinine <=> Creatine. Creatinine + H2O <=> Creatine (R01884, EC 3.5.2.10). Catalysed by creatinine amidohydrolase: crnA (Eab7_1516).
L-Glutamate 5-semialdehyde => L-Glutamate. L-Glutamate 5-semialdehyde + NAD+ + H2O <=> L-Glutamate + NADH + H+ (R00245, EC 1.2.1.88). Catalysed by 1-pyrroline-5-carboxylate dehydrogenase: Eab7_2357.
(S)-1-Pyrroline-5-carboxylate => L-Glutamate. (S)-1-Pyrroline-5-carboxylate + NAD+ + 2 H2O <=> L-Glutamate + NADH + H+ (R00707, EC 1.2.1.88). Catalysed by 1-pyrroline-5-carboxylate dehydrogenase: Eab7_2357.
L-1-Pyrroline-3-hydroxy-5-carboxylate => Hydroxyproline. Hydroxyproline + NAD+ <=> L-1-Pyrroline-3-hydroxy-5-carboxylate + NADH + H+ (R03291, EC 1.5.1.2). Catalysed by pyrroline-5-carboxylate reductase: Eab7_2709.
L-1-Pyrroline-3-hydroxy-5-carboxylate => Hydroxyproline. Hydroxyproline + NADP+ <=> L-1-Pyrroline-3-hydroxy-5-carboxylate + NADPH + H+ (R03293, EC 1.5.1.2). Catalysed by pyrroline-5-carboxylate reductase: Eab7_2709.
L-4-Hydroxyglutamate semialdehyde => L-erythro-4-Hydroxyglutamate. L-erythro-4-Hydroxyglutamate + NADH + H+ <=> L-4-Hydroxyglutamate semialdehyde + NAD+ + H2O (R05051, EC 1.2.1.88). Catalysed by 1-pyrroline-5-carboxylate dehydrogenase: Eab7_2357.
L-erythro-4-Hydroxyglutamate => (4R)-4-Hydroxy-2-oxoglutarate. L-erythro-4-Hydroxyglutamate + 2-Oxoglutarate <=> (4R)-4-Hydroxy-2-oxoglutarate + L-Glutamate (R05052, EC 2.6.1.1). Catalysed by aspartate aminotransferase: aspB (Eab7_1624).
L-1-Pyrroline-3-hydroxy-5-carboxylate => L-erythro-4-Hydroxyglutamate. L-1-Pyrroline-3-hydroxy-5-carboxylate + NAD+ + 2 H2O <=> L-erythro-4-Hydroxyglutamate + NADH + H+ (R04444, EC 1.2.1.88). Catalysed by 1-pyrroline-5-carboxylate dehydrogenase: Eab7_2357.
L-1-Pyrroline-3-hydroxy-5-carboxylate => L-erythro-4-Hydroxyglutamate. L-1-Pyrroline-3-hydroxy-5-carboxylate + NADP+ + 2 H2O <=> L-erythro-4-Hydroxyglutamate + NADPH + H+ (R04445, EC 1.2.1.88). Catalysed by 1-pyrroline-5-carboxylate dehydrogenase: Eab7_2357.

This pathway is Arginine and proline metabolism - Exiguobacterium antarcticum.
KEGG pathway ean00330
Class: Metabolism > Amino acid metabolism

## Modules complete in this genome
Polyamine biosynthesis, arginine => agmatine => putrescine => spermidine (M00133)
GABA biosynthesis, eukaryotes, putrescine => GABA (M00135)
Proline degradation, proline => glutamate (M00970)
Proline metabolism (M00972)
